# Benzoate degradation - Phyllobacterium meliloti
KEGG pathway pmel00362
Organism: Phyllobacterium meliloti (Prokaryotes > Bacteria > Alphaproteobacteria > Phyllobacterium)
Genes are placed on KEGG's reference pathway by orthology. The organism may not use every step.
Only part of this genome's gene assignments is listed here.
Class: Metabolism > Xenobiotics biodegradation and metabolism

Reactions:
  2-Oxo-2,3-dihydrofuran-5-acetate => 3-Oxoadipate. 2-Oxo-2,3-dihydrofuran-5-acetate + H2O <=> 3-Oxoadipate (R02991, EC 3.1.1.24). Catalysed by 3-oxoadipate enol-lactonase: pcaD (LLE53_018905).
  3-Oxoadipyl-CoA => Succinyl-CoA + Acetyl-CoA. Succinyl-CoA + Acetyl-CoA <=> CoA + 3-Oxoadipyl-CoA (R00829, EC 2.3.1.174). Catalysed by 3-oxoadipyl-CoA thiolase: pcaF (LLE53_018945).
  3,4-Dihydroxybenzoate => 3-Carboxy-cis,cis-muconate. 3,4-Dihydroxybenzoate + Oxygen <=> 3-Carboxy-cis,cis-muconate (R01631, EC 1.13.11.3). Catalysed by protocatechuate 3,4-dioxygenase, alpha subunit: pcaG (LLE53_018890); protocatechuate 3,4-dioxygenase, beta subunit: pcaH (LLE53_018895).
  2-Carboxy-2,5-dihydro-5-oxofuran-2-acetate <=> 2-Oxo-2,3-dihydrofuran-5-acetate. 2-Carboxy-2,5-dihydro-5-oxofuran-2-acetate <=> 2-Oxo-2,3-dihydrofuran-5-acetate + CO2 (R03470, EC 4.1.1.44). Catalysed by 4-carboxymuconolactone decarboxylase: pcaC (LLE53_018900).
  4-Hydroxybenzoate <=> 3,4-Dihydroxybenzoate. 4-Hydroxybenzoate + Oxygen + NADPH + H+ <=> 3,4-Dihydroxybenzoate + NADP+ + H2O (R01298, EC 1.14.13.2). Catalysed by p-hydroxybenzoate 3-monooxygenase: pobA (LLE53_018920).
  Crotonoyl-CoA => (S)-3-Hydroxybutanoyl-CoA. (S)-3-Hydroxybutanoyl-CoA <=> Crotonoyl-CoA + H2O (R03026, EC 4.2.1.17). Catalysed by enoyl-CoA hydratase: LLE53_023780.
